Organism: Alteraurantiacibacter aestuarii. Proteins placed by automatic annotation (unreviewed entries).

Sub-pathway: L-arginine from L-ornithine and carbamoyl phosphate
Step 2 of 3: argininosuccinate synthase (EC 6.3.4.5). Genes: argG (GRI32_03350, A0A844ZQ80)
  L-citrulline + L-aspartate + ATP = 2-(N(omega)-L-arginino)succinate + AMP + diphosphate + H(+) [RHEA:10932]
Step 3 of 3: argininosuccinate lyase (EC 4.3.2.1). Genes: argH (GRI32_04300, A0A844ZJK1)
  2-(N(omega)-L-arginino)succinate = fumarate + L-arginine [RHEA:24020]

Sub-pathway: N(2)-acetyl-L-ornithine from L-glutamate
Step 2 of 4: acetylglutamate kinase (EC 2.7.2.8). Genes: argB (GRI32_06125, A0A844ZIJ6)
  N-acetyl-L-glutamate + ATP = N-acetyl-L-glutamyl 5-phosphate + ADP [RHEA:14629]
Step 4 of 4: acetylornithine transaminase (EC 2.6.1.11). Genes: argD (GRI32_00020, A0A844ZF18)
  N(2)-acetyl-L-ornithine + 2-oxoglutarate = N-acetyl-L-glutamate 5-semialdehyde + L-glutamate [RHEA:18049]

Pathway: L-arginine biosynthesis (amino-acid biosynthesis) in Alteraurantiacibacter aestuarii.
